MapMan bin: Photosynthesis > photophosphorylation > ATP synthase complex > assembly > assembly factor (BFA1)
Species: Brassica rapa
Database: MapMan bin assignment (PLAZA 5.0)
Identifier: 1.1.9.3.2
Parent bin: Photosynthesis > photophosphorylation > ATP synthase complex > assembly

Genes assigned to this bin (1):
- BraA06t26922Z
